DTDP-L-rhamnose biosynthesis in Streptomyces aquilus

Class: Carbohydrate biosynthesis. Proteins placed by automatic annotation (unreviewed entries).

Member: dTDP-4-dehydrorhamnose 3,5-epimerase (EC 5.1.3.13). Genes: rfbC (EJC51_17110, A0A3Q9BYS6)
  dTDP-4-dehydro-6-deoxy-alpha-D-glucose = dTDP-4-dehydro-beta-L-rhamnose [RHEA:16969]
Other members. Genes: rfbD (EJC51_17120, A0A3S9HZY5)
